A KEGG organism pathway
Organism: Streptococcus uberis (Prokaryotes > Bacteria > Bacilli > Streptococcus)
Genes are placed on KEGG's reference pathway by orthology. The organism may not use every step.

## Reaction sequence 1 (genes listed for only part of it)
Step 1: L-Aspartate => 4-Phospho-L-aspartate. ATP + L-Aspartate <=> ADP + 4-Phospho-L-aspartate (R00480, EC 2.7.2.4). Catalysed by aspartate kinase: SUB0316.
Step 2: 4-Phospho-L-aspartate => L-Aspartate 4-semialdehyde. L-Aspartate 4-semialdehyde + Orthophosphate + NADP+ <=> 4-Phospho-L-aspartate + NADPH + H+ (R02291, EC 1.2.1.11). Catalysed by aspartate-semialdehyde dehydrogenase: asd (SUB0939).
Step 3: L-Aspartate 4-semialdehyde => (2S,4S)-4-Hydroxy-2,3,4,5-tetrahydrodipicolinate. L-Aspartate 4-semialdehyde + Pyruvate <=> (2S,4S)-4-Hydroxy-2,3,4,5-tetrahydrodipicolinate + H2O (R10147, EC 4.3.3.7). Catalysed by 4-hydroxy-tetrahydrodipicolinate synthase: dapA (SUB0938).
Step 4: (2S,4S)-4-Hydroxy-2,3,4,5-tetrahydrodipicolinate => 2,3,4,5-Tetrahydrodipicolinate. 2,3,4,5-Tetrahydrodipicolinate + NAD+ + H2O <=> (2S,4S)-4-Hydroxy-2,3,4,5-tetrahydrodipicolinate + NADH + H+ (R04198, EC 1.17.1.8). Catalysed by 4-hydroxy-tetrahydrodipicolinate reductase: dapB (SUB0756). Alternatively: 2,3,4,5-Tetrahydrodipicolinate + NADP+ + H2O <=> (2S,4S)-4-Hydroxy-2,3,4,5-tetrahydrodipicolinate + NADPH + H+ (R04199, EC 1.17.1.8). Catalysed by 4-hydroxy-tetrahydrodipicolinate reductase: dapB.
Step 5: 2,3,4,5-Tetrahydrodipicolinate => N-Acetyl-L-2-amino-6-oxopimelate. Reaction R04364. No gene is listed for this step.
Step 6: N-Acetyl-L-2-amino-6-oxopimelate => N6-Acetyl-LL-2,6-diaminoheptanedioate. N6-Acetyl-LL-2,6-diaminoheptanedioate + 2-Oxoglutarate <=> N-Acetyl-L-2-amino-6-oxopimelate + L-Glutamate (R04467, EC 2.6.1.-). Catalysed by aminotransferase: SUB0021.
Step 7: N6-Acetyl-LL-2,6-diaminoheptanedioate <=> LL-2,6-Diaminoheptanedioate. N6-Acetyl-LL-2,6-diaminoheptanedioate + H2O <=> Acetate + LL-2,6-Diaminoheptanedioate (R02733, EC 3.5.1.47). Catalysed by N-acetyldiaminopimelate deacetylase: SUB1698.
Step 8: LL-2,6-Diaminoheptanedioate <=> meso-2,6-Diaminoheptanedioate. Reaction R02735. No gene is listed for this step.
Step 9: meso-2,6-Diaminoheptanedioate => L-Lysine. meso-2,6-Diaminoheptanedioate <=> L-Lysine + CO2 (R00451, EC 4.1.1.20). Catalysed by diaminopimelate decarboxylase: SUB0398.

## Further reactions
2,3,4,5-Tetrahydrodipicolinate => N-Succinyl-2-L-amino-6-oxoheptanedioate. Succinyl-CoA + 2,3,4,5-Tetrahydrodipicolinate + H2O <=> CoA + N-Succinyl-2-L-amino-6-oxoheptanedioate (R04365, EC 2.3.1.117). Catalysed by 2,3,4,5-tetrahydropyridine-2,6-dicarboxylate N-succinyltransferase: SUB1699.
UDP-N-acetylmuramoyl-L-alanyl-gamma-D-glutamyl-meso-2,6-diaminopimelate => UDP-N-acetylmuramoyl-L-alanyl-D-glutamyl-6-carboxy-L-lysyl-D-alanyl-D-alanine. ATP + UDP-N-acetylmuramoyl-L-alanyl-gamma-D-glutamyl-meso-2,6-diaminopimelate + D-Alanyl-D-alanine <=> ADP + Orthophosphate + UDP-N-acetylmuramoyl-L-alanyl-D-glutamyl-6-carboxy-L-lysyl-D-alanyl-D-alanine (R04617, EC 6.3.2.10). Catalysed by UDP-N-acetylmuramoyl-tripeptide--D-alanyl-D-alanine ligase: murF (SUB1255).
L-Homoserine <=> L-Aspartate 4-semialdehyde. L-Homoserine + NAD+ <=> L-Aspartate 4-semialdehyde + NADH + H+ (R01773, EC 1.1.1.3). Catalysed by homoserine dehydrogenase: hom (SUB0810).
L-Homoserine <=> L-Aspartate 4-semialdehyde. L-Homoserine + NADP+ <=> L-Aspartate 4-semialdehyde + NADPH + H+ (R01775, EC 1.1.1.3). Catalysed by homoserine dehydrogenase: hom.

Name of this pathway: Lysine biosynthesis - Streptococcus uberis
KEGG pathway sub00300
Class: Metabolism > Amino acid metabolism
